Organism: Mus musculus (translated from human by orthology)
Evidence: text mining, prediction, high-throughput screens or automatic expansion of pathway diagrams; not curated as such by hand

Text-mined or predicted regulation:
1. Transcription factors without a cited paper, each regulates transcription of [this gene product]: Cebpa, E2f1, Egr1, Esr1, Foxa1, Gata3, Hnf4a, Prdm14, Runx1, Tal1, Tfap2c [PAZAR, DoRothEA confidence D]; Clock, Esrra, Hoxb13, Otx2 [ReMap, DoRothEA confidence D]; Tp53 [PAZAR, ReMap, DoRothEA confidence B]

Target: Fam13c
Identifier: Q9DBR2
Protein name: Protein FAM13C